Anther and pollen development

Organism: Oryza punctata
Source: Plant Reactome R-OPU-8986768; GO: anther development (GO:0048653)

Inferred computationally, by protein orthology, from the curated rice pathway; names of forms and residue numbers follow that pathway's proteins.

Parent pathway: Reproductive structure development

Steps (the source gives no order):

Step 1: TDR1-TIP2 complex formation
Inputs: OPUNC02G01010 + OPUNC01G11990
Outputs: TDR-TIP2 complex
Location: nucleoplasm
Inhibitors (-): OPUNC04G21480
Where:
  TDR-TIP2 complex = complex of OPUNC02G01010, OPUNC01G11990

Step 2: Localization of C6
Outputs: OPUNC09G01740
Location: extracellular region

Step 3: Localization of DEX1
Outputs: OPUNC03G36550
Location: endoplasmic reticulum membrane

Step 4: Localization of DPW
Outputs: OPUNC03G04740
Location: plastid

Step 5: Localization of RAFTIN
Outputs: OPUNC08G17300
Location: COPII-coated ER to Golgi transport vesicle

Members (7): OPUNC01G11990, OPUNC02G01010, OPUNC03G04740, OPUNC03G36550, OPUNC04G21480, OPUNC08G17300, OPUNC09G01740